MapMan bin: Phytohormone action > ethylene > perception and signal transduction > receptor protein (ETR/ERS)
Species: Glycine max
Database: MapMan bin assignment (PLAZA 5.0)
Identifier: 11.5.2.1
Parent bin: Phytohormone action > ethylene > perception and signal transduction

Genes assigned to this bin (11):
- EIN4 (GAF/HisKA/CheY-like REC domain-containing protein)
- ETR2 (ethylene receptor)
- Glyma.19G249100
- LOC100787425 (ethylene receptor 2)
- LOC100794417 (ethylene response sensor 1)
- LOC100795340 (ethylene receptor)
- LOC100795799 (ethylene receptor)
- LOC100802569 (ethylene response sensor 1)
- LOC100802948 (ethylene receptor 2)
- LOC100805023 (protein EIN4)
- LOC100811462 (protein EIN4)
